Entner-Doudoroff pathway in Halomonas aestuarii

Class: Carbohydrate metabolism. Proteins placed by automatic annotation (unreviewed entries).

Member: phosphogluconate dehydratase (EC 4.2.1.12). Genes: edd (BOX17_03875, A0A1J0VDQ0)
  6-phospho-D-gluconate = 2-dehydro-3-deoxy-6-phospho-D-gluconate + H2O [RHEA:17277]
